One subsystem of AGORA2 Streptococcus gordonii str Challis substr CH1, a genome-scale metabolic model of Streptococcus gordonii str Challis substr CH1, version 2.01: 4 reactions and 5 genes.

1. Adenine Phosphoribosyltransferase, EC 2.4.2.7, 2.4.2.8
   Adenine + 5-Phospho-alpha-D-ribose 1-diphosphate => AMP + Diphosphate  (cytosol)
   Genes: g.1638.peg.2026

2. Guanine Phosphoribosyltransferase, EC 2.4.2.22, 2.4.2.7, 2.4.2.8
   Guanine + 5-Phospho-alpha-D-ribose 1-diphosphate => GMP + Diphosphate  (cytosol)
   Genes: g.1638.peg.1427

3. Hypoxanthine Phosphoribosyltransferase (Hypoxanthine), EC 2.4.2.8
   Hypoxanthine + 5-Phospho-alpha-D-ribose 1-diphosphate => IMP + Diphosphate  (cytosol)
   Genes: g.1638.peg.1427

4. uracil phosphoribosyltransferase, EC 2.4.2.9
   5-Phospho-alpha-D-ribose 1-diphosphate + uracil => Diphosphate + UMP  (cytosol)
   Genes: (g.1638.peg.0 or g.1638.peg.55 or g.1638.peg.587) and (g.1638.peg.0 or g.1638.peg.55)

Genes: g.1638.peg.2026, g.1638.peg.1427, g.1638.peg.0, g.1638.peg.55, g.1638.peg.587

Subsystem: Nucleotide salvage pathway